L-serine biosynthesis in Catenibacillus scindens

Class: Amino-acid biosynthesis. Proteins placed by automatic annotation (unreviewed entries).

Sub-pathway: L-serine from 3-phospho-D-glycerate
Step 1 of 3: phosphoglycerate dehydrogenase (EC 1.1.1.95); 2-oxoglutarate reductase (EC 1.1.1.399). Genes: HNP82_000705 (A0A7W8H9G1)
  (2R)-3-phosphoglycerate + NAD(+) = 3-phosphooxypyruvate + NADH + H(+) [RHEA:12641]
  (R)-2-hydroxyglutarate + NAD(+) = 2-oxoglutarate + NADH + H(+) [RHEA:49612]
Step 2 of 3: phosphoserine transaminase (EC 2.6.1.52). Genes: serC (HNP82_000704, A0A7W8M4S4)
  O-phospho-L-serine + 2-oxoglutarate = 3-phosphooxypyruvate + L-glutamate [RHEA:14329]
  4-(phosphooxy)-L-threonine + 2-oxoglutarate = (R)-3-hydroxy-2-oxo-4-phosphooxybutanoate + L-glutamate [RHEA:16573]
